# Multi-process regulation > circadian clock system

Organism: Cardamine hirsuta
Source: MapMan bin assignment (PLAZA 5.0)

Multi-process regulation > circadian clock system > core oscillator protein (LHY/CCA1) (2):
CARHR001420 CARHR142180

Multi-process regulation > circadian clock system > transcriptional CCA1 coregulator (CSU4) (1):
- CARHR277290

Multi-process regulation > circadian clock system > evening oscillator protein (TOC1) (1):
- CARHR275140

Multi-process regulation > circadian clock system > time-of-day-dependent expressed repressor (PRR) (3):
CARHR210520, CARHR273730, CARHR188940

Multi-process regulation > circadian clock system > morning element regulation (4):
- CARHR204770
- CARHR006260
- CARHR190260
- CARHR148200

Multi-process regulation > circadian clock system > evening element regulation (17):
- CARHR249030
- CARHR164400
- CARHR265650
- CARHR099560
- CARHR018050
- CARHR286480
- CARHR273030
- CARHR210490
- CARHR155170
- CARHR000850
- CARHR065550
- CARHR123190
- CARHR135020
- CARHR097240
- CARHR103820
- CARHR278080
- CARHR084010

Multi-process regulation > circadian clock system > circadian clock regulator (TIC) (2):
- CARHR098270
- CARHR173500

Multi-process regulation > circadian clock system > circadian clock regulator (FIO1) (1):
CARHR111910

Identifier: 27.1
Parent bin: Multi-process regulation
Child terms with annotated genes: Multi-process regulation > circadian clock system > core oscillator protein (LHY/CCA1) (2); Multi-process regulation > circadian clock system > transcriptional CCA1 coregulator (CSU4) (1); Multi-process regulation > circadian clock system > evening oscillator protein (TOC1) (1); Multi-process regulation > circadian clock system > time-of-day-dependent expressed repressor (PRR) (3); Multi-process regulation > circadian clock system > morning element regulation (4); Multi-process regulation > circadian clock system > evening element regulation (17); Multi-process regulation > circadian clock system > circadian clock regulator (TIC) (2); Multi-process regulation > circadian clock system > circadian clock regulator (FIO1) (1)
